Organism: Flavobacterium fluvii. Proteins placed by automatic annotation (unreviewed entries).

Member: glucose-6-phosphate isomerase (EC 5.3.1.9). Genes: pgi (SAMN05443549_101368, A0A1M5EJM1)
  alpha-D-glucose 6-phosphate = beta-D-fructose 6-phosphate [RHEA:11816]
Member: triose-phosphate isomerase (EC 5.3.1.1). Genes: tpiA (SAMN05443549_10239, A0A1M5H1L2)
  D-glyceraldehyde 3-phosphate = dihydroxyacetone phosphate [RHEA:18585]
Member: phosphoenolpyruvate carboxykinase (ATP) (EC 4.1.1.49). Genes: pckA (SAMN05443549_106157, A0A1M5MGR1)
  oxaloacetate + ATP = phosphoenolpyruvate + ADP + CO2 [RHEA:18617]

Pathway: gluconeogenesis (carbohydrate biosynthesis) in Flavobacterium fluvii.
